# Tryptophan metabolism - Spirillospora sp. NBC_01491
KEGG pathway spiq00380
Organism: Spirillospora sp. NBC_01491 (Prokaryotes > Bacteria > Actinomycetota > Spirillospora)
Genes are placed on KEGG's reference pathway by orthology. The organism may not use every step.
Class: Metabolism > Amino acid metabolism

Tryptophan metabolism, tryptophan => kynurenine => 2-aminomuconate (module M00038, partly present):
1. L-Tryptophan => L-Formylkynurenine. L-Tryptophan + Oxygen <=> L-Formylkynurenine (R00678, EC 1.13.11.11). Catalysed by tryptophan 2,3-dioxygenase: OHA34_01820.
2. L-Formylkynurenine => L-Kynurenine. Reaction R01959. No gene is listed for this step.
3. L-Kynurenine => 3-Hydroxy-L-kynurenine. Reaction R01960. No gene is listed for this step.
4. 3-Hydroxy-L-kynurenine => 3-Hydroxyanthranilate. 3-Hydroxy-L-kynurenine + H2O <=> 3-Hydroxyanthranilate + L-Alanine (R02668, EC 3.7.1.3). Catalysed by kynureninase: kynU (OHA34_00565).
5. 3-Hydroxyanthranilate => 2-Amino-3-carboxymuconate semialdehyde. 3-Hydroxyanthranilate + Oxygen <=> 2-Amino-3-carboxymuconate semialdehyde (R02665, EC 1.13.11.6). Catalysed by 3-hydroxyanthranilate 3,4-dioxygenase: OHA34_00555.
6. 2-Amino-3-carboxymuconate semialdehyde => 2-Aminomuconate semialdehyde. 2-Amino-3-carboxymuconate semialdehyde <=> 2-Aminomuconate semialdehyde + CO2 (R04323, EC 4.1.1.45). Catalysed by aminocarboxymuconate-semialdehyde decarboxylase: OHA34_00560.
7. 2-Aminomuconate semialdehyde => 2-Aminomuconate. 2-Aminomuconate semialdehyde + NAD+ + H2O <=> 2-Aminomuconate + H+ + NADH (R03889, EC 1.2.1.32). Catalysed by aminomuconate-semialdehyde/2-hydroxymuconate-6-semialdehyde dehydrogenase: OHA34_00535.

Further reactions:
* 5-Hydroxy-L-tryptophan => Serotonin. 5-Hydroxy-L-tryptophan <=> Serotonin + CO2 (R02701, EC 4.1.1.28). Catalysed by aromatic-L-amino-acid/L-tryptophan decarboxylase: OHA34_00145, OHA34_21380.
* L-Tryptophan => Tryptamine. L-Tryptophan <=> Tryptamine + CO2 (R00685, EC 4.1.1.105, 4.1.1.28). Catalysed by aromatic-L-amino-acid/L-tryptophan decarboxylase: OHA34_00145, OHA34_21380.
* 3-Hydroxyanthranilate => Cinnavalininate. 2 3-Hydroxyanthranilate + 4 Oxygen <=> Cinnavalininate + 2 Superoxide + 2 Hydrogen peroxide + 2 H+ (R02670, EC 1.11.1.21, 1.11.1.6). Catalysed by catalase: OHA34_08210, OHA34_24675; catalase-peroxidase: katG (OHA34_26025).
* Indole-3-acetaldehyde => Indole-3-acetate. Indole-3-acetaldehyde + NAD+ + H2O <=> Indole-3-acetate + NADH + H+ (R02678, EC 1.2.1.3). Catalysed by aldehyde dehydrogenase (NAD+): OHA34_10210, OHA34_15280, OHA34_27930, OHA34_32815.
* (Indol-3-yl)acetamide => Indole-3-acetate. (Indol-3-yl)acetamide + H2O <=> Indole-3-acetate + Ammonia (R03096, EC 3.5.1.4). Catalysed by amidase: OHA34_06755, OHA34_13405, OHA34_33600.
* L-Formylkynurenine => Formylanthranilate. L-Formylkynurenine + H2O <=> Formylanthranilate + L-Alanine (R03936, EC 3.7.1.3). Catalysed by kynureninase: kynU.
* L-Kynurenine => Anthranilate. L-Kynurenine + H2O <=> Anthranilate + L-Alanine (R00987, EC 3.7.1.3). Catalysed by kynureninase: kynU.
* 3-Hydroxykynurenamine => 4,8-Dihydroxyquinoline. 3-Hydroxykynurenamine + Oxygen <=> 4,8-Dihydroxyquinoline + Ammonia + Hydrogen peroxide (R04907, EC 1.4.3.4). Catalysed by monoamine oxidase: OHA34_36270.
* 2-Oxoadipate => Glutaryl-CoA. 2-Oxoadipate + CoA + NAD+ <=> Glutaryl-CoA + CO2 + NADH + H+ (R01933, EC 1.2.1.-). Catalysed by dihydrolipoyl dehydrogenase: lpdA (OHA34_15755), lpdA (OHA34_35295).
* Glutaryl-CoA => Crotonoyl-CoA. Glutaryl-CoA + Electron-transferring flavoprotein <=> Crotonoyl-CoA + Reduced electron-transferring flavoprotein + CO2 (R02488, EC 1.3.8.6). Catalysed by glutaryl-CoA dehydrogenase: OHA34_00025, OHA34_05700.
* Crotonoyl-CoA => (S)-3-Hydroxybutanoyl-CoA. (S)-3-Hydroxybutanoyl-CoA <=> Crotonoyl-CoA + H2O (R03026, EC 4.2.1.17). Catalysed by enoyl-CoA hydratase: OHA34_09760, OHA34_31045, OHA34_32400.
* Acetoacetyl-CoA => Acetyl-CoA. 2 Acetyl-CoA <=> CoA + Acetoacetyl-CoA (R00238, EC 2.3.1.9). Catalysed by acetyl-CoA C-acetyltransferase: OHA34_16610, OHA34_18020, OHA34_22430, OHA34_29710.
* 2-Aminomuconate => gamma-Oxalocrotonate. 2-Aminomuconate + H2O <=> gamma-Oxalocrotonate + Ammonia (R03887, EC 3.5.99.5). Catalysed by 2-aminomuconate deaminase: OHA34_00550.
* 5-Hydroxykynurenine => 5-Hydroxykynurenamine. 5-Hydroxykynurenamine + CO2 <=> 5-Hydroxykynurenine (R04909, EC 4.1.1.28). Catalysed by aromatic-L-amino-acid/L-tryptophan decarboxylase: OHA34_00145, OHA34_21380.
* 5-Hydroxykynurenamine => 4,6-Dihydroxyquinoline. 5-Hydroxykynurenamine + H2O + Oxygen <=> 4,6-Dihydroxyquinoline + Ammonia + Hydrogen peroxide + H2O (R04908, EC 1.4.3.4). Catalysed by monoamine oxidase: OHA34_36270.
* Serotonin => 5-Hydroxyindoleacetaldehyde. Serotonin + H2O + Oxygen <=> 5-Hydroxyindoleacetaldehyde + Ammonia + Hydrogen peroxide (R02908, EC 1.4.3.4). Catalysed by monoamine oxidase: OHA34_36270.
* 5-Hydroxyindoleacetaldehyde => 5-Hydroxyindoleacetate. 5-Hydroxyindoleacetaldehyde + NAD+ + H2O <=> 5-Hydroxyindoleacetate + H+ + NADH (R04903, EC 1.2.1.3). Catalysed by aldehyde dehydrogenase (NAD+): OHA34_10210, OHA34_15280, OHA34_27930, OHA34_32815.
* Tryptamine => Indole-3-acetaldehyde. Tryptamine + H2O + Oxygen <=> Indole-3-acetaldehyde + Ammonia + Hydrogen peroxide (R02173, EC 1.4.3.4). Catalysed by monoamine oxidase: OHA34_36270.
